A KEGG organism pathway
Organism: Ruegeria sp. THAF33 (Prokaryotes > Bacteria > Alphaproteobacteria > Ruegeria)
Projected from a reference pathway through KEGG orthologs, so not all of it need apply to this organism.

Genes:
FIU92_01715: preprotein translocase subunit SecY [K03076]
FIU92_14145: preprotein translocase subunit SecE [K03073]
secG (FIU92_05415): Protein-export membrane protein SecG [K03075]
FIU92_09790: preprotein translocase subunit SecD [K03072]
FIU92_09785: preprotein translocase subunit SecF [K03074]
FIU92_09795: preprotein translocase subunit YajC [K03210]
yidC (FIU92_01820): Membrane protein insertase YidC [K03217]
FIU92_16175: preprotein translocase subunit SecA [K03070; EC 7.4.2.8]
secB (FIU92_16490): Protein-export protein SecB [K03071]
ffh (FIU92_02465): Signal recognition particle protein [K03106; EC 3.6.5.4]
ffs (FIU92_14270): Bacterial small signal recognition particle RNA [K01983]
ftsY (FIU92_05520): Signal recognition particle receptor FtsY [K03110]
tatA (FIU92_08710): Sec-independent protein translocase protein TatA [K03116]
tatB (FIU92_08705): Sec-independent protein translocase protein TatB [K03117]
tatC (FIU92_08700): Sec-independent protein translocase protein TatC [K03118]
lepB (FIU92_02725): Signal peptidase I [K03100; EC 3.4.21.89]
lspA2 (FIU92_21145): Lipoprotein signal peptidase [K03101; EC 3.4.23.36]
lspA1 (FIU92_15120): Lipoprotein signal peptidase [K03101; EC 3.4.23.36]

The pathway described above: Protein export - Ruegeria sp. THAF33
KEGG pathway rut03060
Class: Genetic Information Processing > Folding, sorting and degradation

The protein export is the active transport of proteins from the cytoplasm to the exterior of the cell, or to the periplasmic compartment in Gram-negative bacteria. The sec dependent pathway is the general protein export system that transports newly synthesized proteins into or across the cell membrane. The translocation channel is formed from a conserved trimeric membrane protein complex, called the Sec61/SecY complex. The twin-arginine translocation (Tat) pathway is another protein transport system that transports folded proteins in bacteria, archaea, and chloroplasts. Many Tat systems comprise three functionally different membrane proteins, TatA, TatB, and TatC, but TatA and TatE seem to have overlapping functions, with TatA having by far the more important role.
